L-lysine biosynthesis via DAP pathway in Kaistella carnis

Class: Amino-acid biosynthesis. Proteins placed by automatic annotation (unreviewed entries).

Sub-pathway: (S)-tetrahydrodipicolinate from L-aspartate
Step 1 of 4: homoserine dehydrogenase (EC 1.1.1.3). Genes: EIB73_08720 (A0A3G8XIE0)
  L-homoserine + NAD(+) = L-aspartate 4-semialdehyde + NADH + H(+) [RHEA:15757]
  L-homoserine + NADP(+) = L-aspartate 4-semialdehyde + NADPH + H(+) [RHEA:15761]
Step 1 of 4: aspartate kinase (EC 2.7.2.4). Genes: EIB73_13810 (A0A3G8XKZ3)
  L-aspartate + ATP = 4-phospho-L-aspartate + ADP [RHEA:23776]
Step 2 of 4: aspartate-semialdehyde dehydrogenase (EC 1.2.1.11). Genes: asd (EIB73_09320, A0A3G8XKL3)
  L-aspartate 4-semialdehyde + phosphate + NADP(+) = 4-phospho-L-aspartate + NADPH + H(+) [RHEA:24284]
Step 3 of 4: 4-hydroxy-tetrahydrodipicolinate synthase (EC 4.3.3.7). Genes: dapA (EIB73_14385, A0A3G8XP20)
  L-aspartate 4-semialdehyde + pyruvate = (2S,4S)-4-hydroxy-2,3,4,5-tetrahydrodipicolinate + H2O + H(+) [RHEA:34171]
Step 4 of 4: 4-hydroxy-tetrahydrodipicolinate reductase (EC 1.17.1.8). Genes: dapB (EIB73_00810, A0A3G8XEK0)
  (S)-2,3,4,5-tetrahydrodipicolinate + NAD(+) + H2O = (2S,4S)-4-hydroxy-2,3,4,5-tetrahydrodipicolinate + NADH + H(+) [RHEA:35323]
  (S)-2,3,4,5-tetrahydrodipicolinate + NADP(+) + H2O = (2S,4S)-4-hydroxy-2,3,4,5-tetrahydrodipicolinate + NADPH + H(+) [RHEA:35331]

Sub-pathway: DL-2,6-diaminopimelate from LL-2,6-diaminopimelate
Step 1 of 1: diaminopimelate epimerase (EC 5.1.1.7). Genes: dapF (EIB73_00460, A0A3G8XN89)
  (2S,6S)-2,6-diaminopimelate = meso-2,6-diaminopimelate [RHEA:15393]

Sub-pathway: L-lysine from DL-2,6-diaminopimelate
Step 1 of 1: diaminopimelate decarboxylase (EC 4.1.1.20). Genes: lysA (EIB73_11140, A0A3G8XZI5)
  meso-2,6-diaminopimelate + H(+) = L-lysine + CO2 [RHEA:15101]
